A KEGG organism pathway
Organism: Pseudodesulfovibrio mercurii (Prokaryotes > Bacteria > Thermodesulfobacteriota > Pseudodesulfovibrio)
Projected from a reference pathway through KEGG orthologs, so not all of it need apply to this organism.
Only part of this genome's gene assignments is listed here.

[Reactions]
  2-Hydroxymuconate <=> gamma-Oxalocrotonate (R03966, EC 5.3.2.6). Catalysed by 4-oxalocrotonate tautomerase: DND132_3164.
  2-Carboxy-2,5-dihydro-5-oxofuran-2-acetate <=> 2-Oxo-2,3-dihydrofuran-5-acetate. 2-Carboxy-2,5-dihydro-5-oxofuran-2-acetate <=> 2-Oxo-2,3-dihydrofuran-5-acetate + CO2 (R03470, EC 4.1.1.44). Catalysed by 4-carboxymuconolactone decarboxylase: DND132_1237, DND132_1467.

Name of this pathway: Benzoate degradation - Pseudodesulfovibrio mercurii
KEGG pathway ddn00362
Class: Metabolism > Xenobiotics biodegradation and metabolism
